# Amino sugar and nucleotide sugar metabolism - Aquifex aeolicus
KEGG pathway aae00520
Organism: Aquifex aeolicus (Prokaryotes > Bacteria > Aquificota > Aquifex)
Derived from the reference map by orthology, which does not show that the pathway is active here.
Class: Metabolism > Glycan biosynthesis and metabolism

GDP-Man biosynthesis, Fru-6P => GDP-Man (module M01000, complete in this genome):
Step 1: D-Fructose 6-phosphate <=> D-Mannose 6-phosphate. D-Mannose 6-phosphate <=> D-Fructose 6-phosphate (R00772, EC 5.3.1.8). Catalysed by glucose/mannose-6-phosphate isomerase: pgi (aq_750); mannose-1-phosphate guanylyltransferase / mannose-6-phosphate isomerase: xanB (aq_589).
Step 2: D-Mannose 6-phosphate <=> D-Mannose 1-phosphate (R01818, EC 5.4.2.8). Catalysed by mannose-1-phosphate guanylyltransferase / phosphomannomutase: mpg (aq_718).
Step 3: D-Mannose 1-phosphate <=> GDP-mannose. GTP + D-Mannose 1-phosphate <=> Diphosphate + GDP-mannose (R00885, EC 2.7.7.13). Catalysed by mannose-1-phosphate guanylyltransferase / mannose-6-phosphate isomerase: xanB; mannose-1-phosphate guanylyltransferase / phosphomannomutase: mpg.

UDP-GlcA/GalA biosynthesis, UDP-Glc => UDP-GlcA => UDP-GalA (module M00999, complete in this genome):
Step 1: UDP-glucose => UDP-glucuronate. UDP-glucose + H2O + 2 NAD+ <=> UDP-glucuronate + 2 NADH + 2 H+ (R00286, EC 1.1.1.22). Catalysed by UDPglucose 6-dehydrogenase: nsd (aq_024).
Step 2: UDP-glucuronate <=> UDP-D-galacturonate (R01385, EC 5.1.3.6). Catalysed by UDP-glucuronate 4-epimerase: nse (aq_1335).

UDP-MurNAc biosynthesis, Fru-6P => UDP-MurNAc (module M00995, partly present):
Step 1: D-Fructose 6-phosphate => D-Glucosamine 6-phosphate. L-Glutamine + D-Fructose 6-phosphate <=> L-Glutamate + D-Glucosamine 6-phosphate (R00768, EC 2.6.1.16). Catalysed by glutamine---fructose-6-phosphate transaminase (isomerizing): glmS (aq_301).
Step 2: D-Glucosamine 6-phosphate <=> alpha-D-Glucosamine 1-phosphate. Reaction R02060. No gene is listed for this step.
Step 3: alpha-D-Glucosamine 1-phosphate => N-Acetyl-alpha-D-glucosamine 1-phosphate. Acetyl-CoA + alpha-D-Glucosamine 1-phosphate <=> CoA + N-Acetyl-alpha-D-glucosamine 1-phosphate (R05332, EC 2.3.1.157). Catalysed by bifunctional UDP-N-acetylglucosamine pyrophosphorylase / glucosamine-1-phosphate N-acetyltransferase: glmU (aq_607).
Step 4: N-Acetyl-alpha-D-glucosamine 1-phosphate => UDP-N-acetyl-alpha-D-glucosamine. UTP + N-Acetyl-alpha-D-glucosamine 1-phosphate <=> Diphosphate + UDP-N-acetyl-alpha-D-glucosamine (R00416, EC 2.7.7.23). Catalysed by bifunctional UDP-N-acetylglucosamine pyrophosphorylase / glucosamine-1-phosphate N-acetyltransferase: glmU.
Step 5: UDP-N-acetyl-alpha-D-glucosamine => UDP-N-acetyl-3-(1-carboxyvinyl)-D-glucosamine. Phosphoenolpyruvate + UDP-N-acetyl-alpha-D-glucosamine <=> UDP-N-acetyl-3-(1-carboxyvinyl)-D-glucosamine + Orthophosphate (R00660, EC 2.5.1.7). Catalysed by UDP-N-acetylglucosamine 1-carboxyvinyltransferase: murA (aq_1281).
Step 6: UDP-N-acetyl-3-(1-carboxyvinyl)-D-glucosamine => UDP-N-acetylmuramate. UDP-N-acetylmuramate + NAD+ <=> UDP-N-acetyl-3-(1-carboxyvinyl)-D-glucosamine + NADH + H+ (R03191, EC 1.3.1.98). Catalysed by UDP-N-acetylmuramate dehydrogenase: murB1 (aq_520). Alternatively: UDP-N-acetylmuramate + NADP+ <=> UDP-N-acetyl-3-(1-carboxyvinyl)-D-glucosamine + NADPH + H+ (R03192, EC 1.3.1.98). Catalysed by UDP-N-acetylmuramate dehydrogenase: murB1.

Further reactions:
* D-Glucose 1-phosphate <=> UDP-glucose. UTP + D-Glucose 1-phosphate <=> Diphosphate + UDP-glucose (R00289, EC 2.7.7.9). Catalysed by UTP--glucose-1-phosphate uridylyltransferase: galF (aq_1705).
* UDP-glucose <=> UDP-alpha-D-galactose (R00291, EC 5.1.3.2). Catalysed by UDP-glucose 4-epimerase: galE (aq_1069).
* alpha-D-Glucose 6-phosphate <=> beta-D-Fructose 6-phosphate (R02740, EC 5.3.1.9). Catalysed by glucose/mannose-6-phosphate isomerase: pgi.
* alpha-D-Glucose 6-phosphate <=> D-Fructose 6-phosphate (R13199, EC 5.3.1.9). Catalysed by glucose/mannose-6-phosphate isomerase: pgi.

Modules complete in this genome:
* UDP-GlcA/GalA biosynthesis, UDP-Glc => UDP-GlcA => UDP-GalA (M00999)
* GDP-Man biosynthesis, Fru-6P => GDP-Man (M01000)
